S-adenosyl-L-methionine biosynthesis in Flavobacterium aurantiibacter

Class: Amino-acid biosynthesis. Proteins placed by automatic annotation (unreviewed entries).

Sub-pathway: S-adenosyl-L-methionine from L-methionine
Step 1 of 1: methionine adenosyltransferase (EC 2.5.1.6). Genes: metK (CHX27_04190, A0A256A0U0)
  L-methionine + ATP + H2O = S-adenosyl-L-methionine + phosphate + diphosphate [RHEA:21080]
